5-phospho-alpha-D-ribose 1-diphosphate biosynthesis in Rariglobus hedericola

Class: Metabolic intermediate biosynthesis. Proteins placed by automatic annotation (unreviewed entries).

Sub-pathway: 5-phospho-alpha-D-ribose 1-diphosphate from D-ribose 5-phosphate (route I)
Step 1 of 1: ribose-phosphate diphosphokinase (EC 2.7.6.1). Genes: prs (FPL22_15250, A0A556QLD0)
  D-ribose 5-phosphate + ATP = 5-phospho-alpha-D-ribose 1-diphosphate + AMP + H(+) [RHEA:15609]
